# Bacteroides uniformis CL06T06C18

Carbohydrate-active enzymes of this genome, by CAZy family (locus or protein name [GenBank protein]).
Taxonomy ID: 820
Lineage: cellular organisms; Bacteria; Pseudomonadati; FCB group; Bacteroidota/Chlorobiota group; Bacteroidota; Bacteroidia; Bacteroidales; Bacteroidaceae; Bacteroides
Glycoside Hydrolases (GH) in 210 proteins; GlycosylTransferases (GT) in 89 proteins; Polysaccharide Lyases (PL) in 5 proteins; Carbohydrate Esterases (CE) in 9 proteins; Carbohydrate-Binding Modules (CBM) in 24 proteins

GH2
  INE84_02518 [QUT62824.1]
  INE84_01622 [QUT61946.1]
  INE84_00237 [QUT60590.1]
  INE84_00989 [QUT61321.1]
  INE84_01938 [QUT62250.1]
  INE84_01102 (Lacz_1) [QUT61433.1]
  INE84_01529 (Lacz_2) [QUT61855.1]
  INE84_01162 [QUT61493.1]
  INE84_02499 (CsxA) [QUT62806.1]
  INE84_01939 (UidA) [QUT62251.1]
  INE84_02526 [QUT62832.1]
  INE84_01870 [QUT62182.1]
  INE84_03600 (Lacz_6) [QUT63892.1]
  INE84_01758 [QUT62078.1]
  INE84_02023 (Lacz_5) [QUT62335.1]
  INE84_01532 (Lacz_3) [QUT61858.1]
  INE84_00680 [QUT61023.1]
  INE84_01613 (Lacz_4) [QUT61937.1]
GH2+CBM32
  INE84_01194 [QUT61525.1]
GH2+CBMnc
  INE84_01482 [QUT61808.1]
GH2+CBMnc+GH2
  INE84_01615 [QUT61939.1]
GH3
  INE84_01440 (fragment) [QUT61768.1]
  INE84_00508 (Xyl3a_1) [QUT60853.1]
  INE84_01751 [QUT62071.1]
  INE84_01752 [QUT62072.1]
  INE84_01437 [QUT61765.1]
  INE84_01021 [QUT61352.1]
  INE84_02503 (Xyl3a_2) [QUT62810.1]
  INE84_00447 [QUT60792.1]
  INE84_01481 [QUT61807.1]
  INE84_01599 [QUT61924.1]
  INE84_01492 [QUT61818.1]
  INE84_01596 [QUT61921.1]
  INE84_02504 [QUT62811.1]
  INE84_02259 [QUT62569.1]
  INE84_01879 [QUT62191.1]
  INE84_01022 (Bglb_1) [QUT61353.1]
  INE84_01439 [QUT61767.1]
  INE84_01181 [QUT61512.1]
  INE84_01026 (Bglb_2) [QUT61357.1]
  INE84_01118 [QUT61449.1]
  INE84_01636 (Bglb_3) [QUT61960.1]
  INE84_00988 [QUT61320.1]
  INE84_00104 [QUT60460.1]
  INE84_01936 [QUT62248.1]
GH5
  INE84_01761 [QUT62081.1]
  INE84_01438 [QUT61766.1]
  INE84_01617 [QUT61941.1]
  INE84_01762 (EglS) [QUT62082.1]
  INE84_00992 [QUT61324.1]
  INE84_01119 [QUT61450.1]
GH9
  INE84_01311 [QUT61641.1]
GH9+CEnc
  INE84_00293 [QUT60646.1]
GH13
  INE84_03241 [QUT63535.1]
  INE84_03245 (GlgB) [QUT63539.1]
  INE84_00233 [QUT60586.1]
  INE84_00210 (PulA) [QUT60564.1]
  INE84_02164 [QUT62474.1]
  INE84_00089 [QUT60445.1]
GH15
  INE84_03201 [QUT63495.1]
GH16
  INE84_00106 [QUT60462.1]
GH18
  INE84_02569 [QUT62873.1]
  INE84_00385 [QUT60732.1]
  INE84_02155 [QUT62465.1]
GH20
  INE84_01984 [QUT62296.1]
  INE84_02186 (ChB) [QUT62496.1]
  INE84_00253 (Exoi_1) (fragment) [QUT60606.1]
  INE84_00842 (Exoi_2) (fragment) [QUT61178.1]
  INE84_00446 [QUT60791.1]
GH23
  INE84_00173 [QUT60528.1]
  INE84_02369 (MltF) [QUT62678.1]
GH23+CBM50
  INE84_00618 [QUT60962.1]
GH24
  INE84_02680 [QUT62983.1]
  INE84_02331 [QUT62640.1]
  INE84_02932 [QUT63230.1]
  INE84_02991 [QUT63289.1]
GH25
  INE84_00023 [QUT60379.1]
GH26
  INE84_01545 [QUT61871.1]
  INE84_01780 (Mana_1) [QUT62100.1]
GH26+CBM112+GH26
  INE84_01767 [QUT62087.1]
GH28
  INE84_02519 [QUT62825.1]
GH28+GH43+CBM91
  INE84_02524 [QUT62830.1]
GH29
  INE84_00304 [QUT60657.1]
  INE84_01612 [QUT61936.1]
GH30
  INE84_01810 [QUT62129.1]
  INE84_00681 [QUT61024.1]
  INE84_02525 [QUT62831.1]
GH31
  INE84_01611 [QUT61935.1]
  INE84_01313 [QUT61643.1]
  INE84_00990 [QUT61322.1]
  INE84_02197 [QUT62507.1]
  INE84_03091 [QUT63389.1]
  INE84_01180 [QUT61511.1]
GH32
  INE84_00281 [QUT60634.1]
  INE84_00280 (SacC) [QUT60633.1]
  INE84_00277 [QUT60630.1]
GH33
  INE84_03406 [QUT63699.1]
GH36
  INE84_03862 (AgaA) [QUT64146.1]
GH38
  INE84_01191 [QUT61522.1]
GH42
  INE84_01614 (BgaA) [QUT61938.1]
GH43
  INE84_01175 (Xyla_1) [QUT61506.1]
  INE84_01158 [QUT61489.1]
  INE84_01900 (Xsa_2) [QUT62212.1]
  INE84_02031 [QUT62343.1]
  INE84_01157 [QUT61488.1]
  INE84_01494 [QUT61820.1]
  INE84_03973 (fragment) [QUT64253.1]
  INE84_01601 [QUT61926.1]
  INE84_01156 [QUT61487.1]
  INE84_01623 (Xsa_1) [QUT61947.1]
  INE84_01155 (ArbA) [QUT61486.1]
  INE84_03972 (XynD) (fragment) [QUT64252.1]
  INE84_01495 [QUT61821.1]
GH43+CBM91
  INE84_00993 [QUT61325.1]
GH43+GH35+CBM32
  INE84_02034 [QUT62346.1]
GH43+GH43
  INE84_02018 [QUT62330.1]
GH51
  INE84_04050 (Abf2) [QUT64330.1]
  INE84_02020 [QUT62332.1]
  INE84_02022 [QUT62334.1]
GH53
  INE84_00238 (GanB) [QUT60591.1]
GH55
  INE84_02236 [QUT62546.1]
  INE84_02235 [QUT62545.1]
GH57
  INE84_00407 [QUT60754.1]
GH63
  INE84_01533 (Ygjk_2) [QUT61859.1]
  INE84_01982 [QUT62294.1]
  INE84_01528 (Ygjk_1) [QUT61854.1]
GH65
  INE84_00241 (MalP) [QUT60594.1]
GH66
  INE84_03090 [QUT63388.1]
GH73
  INE84_02427 [QUT62736.1]
GH73+CBM50
  INE84_02780 [QUT63083.1]
GH74
  INE84_01889 [QUT62201.1]
GH76
  INE84_01868 [QUT62180.1]
  INE84_01893 [QUT62205.1]
  INE84_01184 [QUT61515.1]
  INE84_01189 [QUT61520.1]
GH78
  INE84_01154 [QUT61485.1]
  INE84_01182 [QUT61513.1]
GH84
  INE84_02182 [QUT62492.1]
GH88
  INE84_01088 [QUT61419.1]
GH92
  INE84_01183 [QUT61514.1]
  INE84_00384 [QUT60731.1]
  INE84_00641 [QUT60984.1]
  INE84_00390 [QUT60737.1]
  INE84_00381 [QUT60728.1]
  INE84_01899 [QUT62211.1]
  INE84_01872 [QUT62184.1]
  INE84_01402 [QUT61731.1]
  INE84_00393 [QUT60740.1]
  INE84_01979 [QUT62291.1]
GH94
  INE84_01757 (CbpA) [QUT62077.1]
GH95
  INE84_00987 [QUT61319.1]
GH97
  INE84_01192 [QUT61523.1]
  INE84_01198 [QUT61529.1]
  INE84_01216 [QUT61547.1]
  INE84_03092 (Susb_3) [QUT63390.1]
  INE84_00099 (Susb_1) [QUT60455.1]
  INE84_01940 [QUT62252.1]
  INE84_01616 [QUT61940.1]
  INE84_01755 [QUT62075.1]
  INE84_02019 [QUT62331.1]
  INE84_02165 (Susb_2) [QUT62475.1]
GH105
  INE84_01931 [QUT62243.1]
  INE84_02017 [QUT62329.1]
GH108
  INE84_03311 [QUT63605.1]
GH109
  INE84_01880 [QUT62192.1]
  INE84_01885 (NagA) [QUT62197.1]
  INE84_01921 [QUT62233.1]
GH115
  INE84_02527 [QUT62833.1]
GH116
  INE84_00452 [QUT60797.1]
  INE84_00445 [QUT60790.1]
GH116+CBM38+GH116
  INE84_01199 [QUT61530.1]
GH117
  INE84_01104 [QUT61435.1]
GH125
  INE84_01188 [QUT61519.1]
  INE84_01570 [QUT61895.1]
  INE84_00643 [QUT60986.1]
  INE84_01869 [QUT62181.1]
  INE84_01983 [QUT62295.1]
  INE84_01901 [QUT62213.1]
GH127
  INE84_02021 (Hypba1) [QUT62333.1]
GH130
  INE84_00382 [QUT60729.1]
  INE84_01781 [QUT62101.1]
GH133
  INE84_00409 [QUT60756.1]
GH144
  INE84_01600 [QUT61925.1]
  INE84_01490 [QUT61816.1]
  INE84_01594 [QUT61919.1]
GH154
  INE84_02015 [QUT62327.1]
GH158
  INE84_00105 [QUT60461.1]
GH171
  INE84_01644 [QUT61968.1]
  INE84_01652 [QUT61976.1]
GH172
  INE84_01484 [QUT61810.1]
  INE84_01213 [QUT61544.1]
  INE84_01205 [QUT61536.1]
  INE84_00279 [QUT60632.1]
  INE84_01396 [QUT61725.1]
  INE84_01403 [QUT61732.1]
  INE84_01487 [QUT61813.1]
  INE84_00448 [QUT60793.1]
GH182
  INE84_01153 [QUT61484.1]
GH183
  INE84_01201 [QUT61532.1]
  INE84_01217 [QUT61548.1]
GHnc
  INE84_00449 [QUT60794.1]
GT1
  INE84_03397 [QUT63690.1]
GT2
  INE84_02356 [QUT62665.1]
  INE84_04143 [QUT64423.1]
  INE84_03605 (Wbbd_2) [QUT63897.1]
  INE84_01054 [QUT61385.1]
  INE84_03061 [QUT63359.1]
  INE84_03776 [QUT64061.1]
  INE84_02895 [QUT63193.1]
  INE84_04146 [QUT64426.1]
  INE84_01060 [QUT61391.1]
  INE84_00042 (Ppm1) [QUT60398.1]
  INE84_03761 [QUT64046.1]
  INE84_02841 [QUT63139.1]
  INE84_03925 [QUT64206.1]
  INE84_01376 [QUT61705.1]
  INE84_02064 [QUT62376.1]
  INE84_02898 [QUT63196.1]
  INE84_02847 [QUT63145.1]
  INE84_03919 [QUT64200.1]
  INE84_02843 [QUT63141.1]
  INE84_02901 (Wbbd_1) [QUT63199.1]
  INE84_01692 [QUT62016.1]
  INE84_02848 [QUT63146.1]
  INE84_01648 [QUT61972.1]
  INE84_03387 [QUT63680.1]
  INE84_01068 [QUT61399.1]
  INE84_01058 [QUT61389.1]
  INE84_02049 [QUT62361.1]
  INE84_00113 (RgtE) [QUT60468.1]
  INE84_02644 [QUT62947.1]
  INE84_02844 [QUT63142.1]
  INE84_03923 [QUT64204.1]
GT3
  INE84_02823 [QUT63121.1]
GT4
  INE84_03383 [QUT63676.1]
  INE84_02896 (PglJ) [QUT63194.1]
  INE84_03762 [QUT64047.1]
  INE84_00408 (GlgM) [QUT60755.1]
  INE84_03043 [QUT63341.1]
  INE84_04147 [QUT64427.1]
  INE84_02845 [QUT63143.1]
  INE84_03928 [QUT64209.1]
  INE84_03376 [QUT63669.1]
  INE84_03049 [QUT63347.1]
  INE84_03763 [QUT64048.1]
  INE84_03052 [QUT63350.1]
  INE84_03382 [QUT63675.1]
  INE84_01055 [QUT61386.1]
  INE84_03606 [QUT63898.1]
  INE84_02744 [QUT63047.1]
  INE84_03056 [QUT63354.1]
  INE84_04145 (PimB) [QUT64425.1]
  INE84_01377 [QUT61706.1]
  INE84_02648 [QUT62951.1]
  INE84_01072 [QUT61403.1]
  INE84_03051 [QUT63349.1]
  INE84_02743 [QUT63046.1]
  INE84_03935 [QUT64216.1]
  INE84_02738 [QUT63041.1]
  INE84_02649 [QUT62952.1]
  INE84_02653 [QUT62956.1]
  INE84_03927 [QUT64208.1]
  INE84_04141 (PglA) [QUT64421.1]
  INE84_03054 [QUT63352.1]
  INE84_02859 (MshA) [QUT63157.1]
GT5
  INE84_00405 (GlgA) (fragment) [QUT60752.1]
GT9
  INE84_01067 [QUT61398.1]
GT11
  INE84_01053 [QUT61384.1]
GT14
  INE84_01381 [QUT61710.1]
GT19
  INE84_00611 (LpxB) [QUT60955.1]
GT20
  INE84_03200 [QUT63494.1]
GT26
  INE84_03937 [QUT64218.1]
GT28
  INE84_01561 (MurG) [QUT61886.1]
GT30
  INE84_00917 (WaaA) [QUT61249.1]
GT35
  INE84_00945 (Glgp_1) [QUT61277.1]
  INE84_02824 (Glgp_2) [QUT63122.1]
GT51
  INE84_03334 (MrcA) [QUT63627.1]
  INE84_03870 (MtgA) [QUT64154.1]
GT119
  INE84_00783 [QUT61125.1]
  INE84_01562 [QUT61887.1]
GT122
  INE84_03610 [QUT63902.1]
GTnc
  INE84_01057 [QUT61388.1]
  INE84_03631 (PseG) [QUT63923.1]
  INE84_02860 [QUT63158.1]
  INE84_02858 [QUT63156.1]
  INE84_00527 [QUT60872.1]
  INE84_03730 (PgaC) [QUT64015.1]
  INE84_02796 [QUT63099.1]
  INE84_02742 [QUT63045.1]
  INE84_03055 [QUT63353.1]
PL8
  INE84_01106 (ChonabC) [QUT61437.1]
PL27
  INE84_02512 [QUT62818.1]
PL30
  INE84_01103 [QUT61434.1]
PL38
  INE84_01114 [QUT61445.1]
PL42
  INE84_02016 [QUT62328.1]
CE4
  INE84_01303 [QUT61633.1]
CE7
  INE84_01941 (Axe7a_2) [QUT62253.1]
  INE84_01760 (Axe7a_1) [QUT62080.1]
CE11
  INE84_00487 [QUT60832.1]
CE12
  INE84_02516 [QUT62822.1]
CE20
  INE84_01307 [QUT61637.1]
CE20+GH43+CBM6
  INE84_01610 [QUT61934.1]
CE25
  INE84_01784 [QUT62104.1]
CBM20+CBM20+GH77
  INE84_02052 [QUT62364.1]
CBM32+CBM32+CBM32+GHnc
  INE84_01404 [QUT61733.1]
CBM32+GH2
  INE84_01546 [QUT61872.1]
CBM35
  INE84_02517 [QUT62823.1]
CBM38+GH32
  INE84_00278 [QUT60631.1]
CBM50
  INE84_01958 [QUT62270.1]
  INE84_03123 [QUT63421.1]
CBM50+CBM50+CBM50
  INE84_03647 [QUT63939.1]
CBM62
  INE84_00537 [QUT60882.1]
CBM98+CBM48+GH13
  INE84_00232 [QUT60585.1]
CBMnc
  INE84_00538 [QUT60883.1]
CBMnc+GH78
  INE84_01436 [QUT61764.1]